A KEGG organism pathway
Organism: Sediminibacillus dalangtanensis (Prokaryotes > Bacteria > Bacilli > Sediminibacillus)
The steps and any description are KEGG's general ones. This genome's genes are matched to them by orthology.

[Reactions]
Acetoacetyl-CoA => Acetyl-CoA. 2 Acetyl-CoA <=> CoA + Acetoacetyl-CoA (R00238, EC 2.3.1.9). Catalysed by acetyl-CoA C-acetyltransferase: ERJ70_15240, ERJ70_17330.
L-Lysine <=> D-Lysine (R00460, EC 5.1.1.10). Catalysed by amino-acid racemase: ERJ70_02335.
[Dihydrolipoyllysine-residue succinyltransferase] S-glutaryldihydrolipoyllysine => Glutaryl-CoA. Glutaryl-CoA + Enzyme N6-(dihydrolipoyl)lysine <=> CoA + [Dihydrolipoyllysine-residue succinyltransferase] S-glutaryldihydrolipoyllysine (R02571, EC 2.3.1.61). Catalysed by 2-oxoglutarate dehydrogenase E2 component (dihydrolipoamide succinyltransferase): odhB (ERJ70_03895).
Enzyme N6-(dihydrolipoyl)lysine => Enzyme N6-(lipoyl)lysine. Enzyme N6-(dihydrolipoyl)lysine + NAD+ <=> Enzyme N6-(lipoyl)lysine + NADH + H+ (R07618, EC 1.8.1.4). Catalysed by dihydrolipoyl dehydrogenase: lpdA (ERJ70_08170), lpdA (ERJ70_10955).
D-Lysine <=> 6-Amino-2-oxohexanoate. D-Lysine + 2-Oxo acid <=> 6-Amino-2-oxohexanoate + D-Amino acid (R02851, EC 2.6.1.21). Catalysed by D-alanine transaminase: dat (ERJ70_03855).
4-Trimethylammoniobutanal => 4-Trimethylammoniobutanoate. 4-Trimethylammoniobutanal + NAD+ + H2O <=> 4-Trimethylammoniobutanoate + NADH + H+ (R03283, EC 1.2.1.3). Catalysed by aldehyde dehydrogenase (NAD+): ERJ70_18935.

[Compounds on the reference map, across all species]
Acetyl-CoA; 2-Oxoglutarate; Glycine; Succinate; L-Lysine; Thiamin diphosphate; Butanoyl-CoA; Acetoacetate; 2-Oxoadipate; Acetoacetyl-CoA; L-Pipecolate; 5-Aminopentanoate; N6-(L-1,3-Dicarboxypropyl)-L-lysine; (S)-2,3,4,5-Tetrahydropyridine-2-carboxylate; Carnitine; Glutarate; Glutaryl-CoA; D-Lysine; Crotonoyl-CoA; L-2-Aminoadipate; 5-Aminopentanamide; (R)-2-Hydroxyglutarate; (3S)-3,6-Diaminohexanoate; (S)-3-Hydroxybutanoyl-CoA; 4-Trimethylammoniobutanal; 4-Trimethylammoniobutanoate; (3S,5S)-3,5-Diaminohexanoate; Procollagen 5-hydroxy-L-lysine; (3S)-3-Hydroxy-N6,N6,N6-trimethyl-L-lysine; Cadaverine; Protein lysine; N6-Acetyl-L-lysine; 5-Acetamidopentanoate; (S)-2-Hydroxyglutarate; 6-Amino-2-oxohexanoate; 5-Oxopentanoate; 5-Phosphooxy-L-lysine; (S)-5-Amino-3-oxohexanoic acid; N6,N6,N6-Trimethyl-L-lysine; D-Lysopine; L-2-Aminoadipate 6-semialdehyde; Delta1-Piperideine-2-carboxylate; 5-(D-Galactosyloxy)-L-lysine-procollagen; (2R,5S)-2,5-Diaminohexanoate; L-3-Aminobutyryl-CoA; Protein N6-methyl-L-lysine; Protein N6,N6-dimethyl-L-lysine; Protein N6,N6,N6-trimethyl-L-lysine; 6-Acetamido-2-oxohexanoate; 2-Amino-5-oxohexanoate; [Dihydrolipoyllysine-residue succinyltransferase] S-glutaryldihydrolipoyllysine; 5-Aminopentanal; Enzyme N6-(lipoyl)lysine; Enzyme N6-(dihydrolipoyl)lysine; L-Hydroxylysine; 4-Carboxy-1-hydroxybutyryl-ThPP

Name of this pathway: Lysine degradation - Sediminibacillus dalangtanensis
KEGG pathway sedd00310
Class: Metabolism > Amino acid metabolism

[Related pathways]
Citrate cycle (TCA cycle); Lysine biosynthesis; Biotin metabolism
